One subsystem of AGORA2 Roseomonas mucosa ATCC BAA 692, a genome-scale metabolic model of Roseomonas mucosa ATCC BAA 692, version 2.01: 11 reactions and 13 genes.

1. Erythrose 4-phosphate dehydrogenase, EC 1.2.1.72
   D-Erythrose 4-phosphate + H2O + NAD+ ⇌ 4-Phospho-D-erythronate + 2 H+ + NADH  (cytosol)
   Genes: g.242544.CDS.482 or g.242544.CDS.2826

2. O-Phospho-4-hydroxy-L-threonine:2-oxoglutarate aminotransferase, EC 2.6.1.52
   L-glutamate + 2-Oxo-3-hydroxy-4-phosphobutanoate ⇌ 2-Oxoglutarate + O-Phospho-4-hydroxy-L-threonine  (cytosol)
   Genes: g.242544.CDS.472

3. 4-Hydroxy-L-threonine synthase, EC 4.2.3.1
   H2O + O-Phospho-4-hydroxy-L-threonine → 4-Hydroxy-L-threonine + phosphate  (cytosol)
   Genes: g.242544.CDS.468 or g.242544.CDS.1737

4. NAD-dependent threonine 4-phosphate dehydrogenase, EC 1.1.1.262
   NAD+ + O-Phospho-4-hydroxy-L-threonine ⇌ 2-Amino-3-oxo-4-phosphonooxybutyrate + H+ + NADH  (cytosol)
   Genes: (g.242544.CDS.2887 or g.242544.CDS.1264 or g.242544.CDS.2758) or (g.242544.CDS.2887 or g.242544.CDS.1264 or g.242544.CDS.2758)

5. 4-hydroxythreonine-4-phosphate dehydrogenase, EC 1.1.1.262
   2-Amino-3-oxo-4-phosphonooxybutyrate + H+ → 3-Amino-2-oxopropyl phosphate + CO2  (cytosol)
   Genes: g.242544.CDS.2887 or g.242544.CDS.1264 or g.242544.CDS.2758

6. pyridoxine 5-phosphate synthase, EC 2.6.99.2
   3-Amino-2-oxopropyl phosphate + 1-deoxy-D-xylulose 5-phosphate → 2 H2O + H+ + Pyridoxine 5-phosphate + phosphate  (cytosol)
   Genes: g.242544.CDS.1132

7. Pyridoxine 5-Phosphate Oxidase, EC 1.4.3.5
   O2 + Pyridoxine 5-phosphate → Hydrogen peroxide + Pyridoxal 5-phosphate  (cytosol)
   Genes: g.242544.CDS.2698 or g.242544.CDS.3241

8. Pyridoxamine Kinase, EC 2.7.1.35
   ATP + Pyridoxamine → ADP + H+ + Pyridoxamine 5-phosphate  (cytosol)
   Genes: g.242544.CDS.4159 or g.242544.CDS.455

9. Pyridoxamine 5-Phosphate Oxidase, EC 1.4.3.5
   H2O + O2 + Pyridoxamine 5-phosphate → Hydrogen peroxide + Ammonium + Pyridoxal 5-phosphate  (cytosol)
   Genes: g.242544.CDS.3241 or g.242544.CDS.2698

10. Pyridoxal Kinase, EC 2.7.1.35
   ATP + Pyridoxal → ADP + H+ + Pyridoxal 5-phosphate  (cytosol)
   Genes: g.242544.CDS.4159 or g.242544.CDS.455

11. Pyridoxine Kinase, EC 2.7.1.35
   ATP + Pyridoxine → ADP + H+ + Pyridoxine 5-phosphate  (cytosol)
   Genes: g.242544.CDS.4159 or g.242544.CDS.455

Subsystem: Vitamin B6 metabolism